A KEGG organism pathway
Organism: Paraburkholderia fungorum (Prokaryotes > Bacteria > Betaproteobacteria > Paraburkholderia)
Derived from the reference map by orthology, which does not show that the pathway is active here.

## Reaction sequence 1
(1) Catechol => cis,cis-Muconate. Catechol + Oxygen <=> cis,cis-Muconate (R00817, EC 1.13.11.1). Catalysed by catechol 1,2-dioxygenase: catA (OI25_3699).
(2) cis,cis-Muconate <=> (S)-5-Oxo-2,5-dihydrofuran-2-acetate (R06989, EC 5.5.1.1). Catalysed by muconate cycloisomerase: OI25_3700.
(3) (S)-5-Oxo-2,5-dihydrofuran-2-acetate <=> 2-Oxo-2,3-dihydrofuran-5-acetate (R06990, EC 5.3.3.4). Catalysed by muconolactone D-isomerase: catC (OI25_3698), catC (OI25_5135).
(4) 2-Oxo-2,3-dihydrofuran-5-acetate => 3-Oxoadipate. 2-Oxo-2,3-dihydrofuran-5-acetate + H2O <=> 3-Oxoadipate (R02991, EC 3.1.1.24). Catalysed by 3-oxoadipate enol-lactonase: pcaD (OI25_6338), OI25_7285, OI25_7760, OI25_7766, OI25_7783.

## Further reactions
  Cyclohexane-1-carboxylate => trans-4-Hydroxycyclohexanecarboxylate. Cyclohexane-1-carboxylate + 2 Reduced ferredoxin + Oxygen + 2 H+ <=> trans-4-Hydroxycyclohexanecarboxylate + 2 Oxidized ferredoxin + H2O (R13327, EC 1.14.15.40). Catalysed by 3-phenylpropionate/trans-cinnamate dioxygenase ferredoxin reductase component: thcD (OI25_3033), thcD (OI25_3902), OI25_5519; ferredoxin, 2Fe-2S: fdx (OI25_2857), thcC (OI25_3032), thcC (OI25_3856).
  2-Hydroxy-2,4-pentadienoate => 4-Hydroxy-2-oxopentanoate. 2-Hydroxy-2,4-pentadienoate + H2O <=> 4-Hydroxy-2-oxopentanoate (R02601, EC 4.2.1.80). Catalysed by 2-keto-4-pentenoate hydratase: amnF (OI25_257); 2-oxopent-4-enoate/cis-2-oxohex-4-enoate hydratase: dmpE (OI25_4589).
  4-Hydroxy-2-oxopentanoate => Acetaldehyde + Pyruvate. Acetaldehyde + Pyruvate <=> 4-Hydroxy-2-oxopentanoate (R00750, EC 4.1.3.39). Catalysed by 4-hydroxy 2-oxovalerate aldolase: dmpG (OI25_255); 4-hydroxy-2-oxovalerate/4-hydroxy-2-oxohexanoate aldolase: dmpG (OI25_4591).
  Acetaldehyde <=> Acetyl-CoA. Acetaldehyde + CoA + NAD+ <=> Acetyl-CoA + NADH + H+ (R00228, EC 1.2.1.10). Catalysed by acetaldehyde dehydrogenase: OI25_256; acetaldehyde/propanal dehydrogenase: OI25_4590.
  2-Hydroxymuconate semialdehyde => 2-Hydroxymuconate. 2-Hydroxymuconate semialdehyde + NAD+ + H2O <=> 2-Hydroxymuconate + NADH + H+ (R02762, EC 1.2.1.85). Catalysed by aminomuconate-semialdehyde/2-hydroxymuconate-6-semialdehyde dehydrogenase: OI25_258.
  2-Hydroxymuconate <=> gamma-Oxalocrotonate (R03966, EC 5.3.2.6). Catalysed by 4-oxalocrotonate tautomerase: OI25_4238.
  gamma-Oxalocrotonate => 2-Hydroxy-2,4-pentadienoate. gamma-Oxalocrotonate <=> 2-Hydroxy-2,4-pentadienoate + CO2 (R02602, EC 4.1.1.77). Catalysed by 2-oxo-3-hexenedioate decarboxylase: amnE (OI25_254).
  Benzene-1,2,4-triol => 3-Hydroxy-cis,cis-muconate. Benzene-1,2,4-triol + Oxygen <=> 3-Hydroxy-cis,cis-muconate (R04061, EC 1.13.11.37). Catalysed by hydroxyquinol 1,2-dioxygenase: pnpC (OI25_124).
  2-Maleylacetate => 3-Oxoadipate. 3-Oxoadipate + NAD+ <=> 2-Maleylacetate + NADH + H+ (R02988, EC 1.3.1.32). Catalysed by maleylacetate reductase: OI25_125.
  3-Oxoadipate => 3-Oxoadipyl-CoA. Succinyl-CoA + 3-Oxoadipate <=> Succinate + 3-Oxoadipyl-CoA (R02990, EC 2.8.3.6). Catalysed by 3-oxoadipate CoA-transferase, alpha subunit: OI25_6335; 3-oxoadipate CoA-transferase, beta subunit: pcaJ (OI25_6336).
  3-Oxoadipyl-CoA => Succinyl-CoA + Acetyl-CoA. Succinyl-CoA + Acetyl-CoA <=> CoA + 3-Oxoadipyl-CoA (R00829, EC 2.3.1.16, 2.3.1.174). Catalysed by acetyl-CoA acyltransferase: OI25_1048, OI25_3526, OI25_3868, OI25_4595, OI25_4601; 3-oxoadipyl-CoA thiolase: pcaF (OI25_1924), pcaF (OI25_6554).
  2-Maleylacetate => 3-Oxoadipate. 3-Oxoadipate + NADP+ <=> 2-Maleylacetate + NADPH + H+ (R02989, EC 1.3.1.32). Catalysed by maleylacetate reductase: OI25_125.
  3,4-Dihydroxybenzoate => 3-Carboxy-cis,cis-muconate. 3,4-Dihydroxybenzoate + Oxygen <=> 3-Carboxy-cis,cis-muconate (R01631, EC 1.13.11.3). Catalysed by protocatechuate 3,4-dioxygenase, alpha subunit: pcaG (OI25_5221); protocatechuate 3,4-dioxygenase, beta subunit: pcaH (OI25_5220).
  3-Carboxy-cis,cis-muconate => 2-Carboxy-2,5-dihydro-5-oxofuran-2-acetate. 2-Carboxy-2,5-dihydro-5-oxofuran-2-acetate <=> 3-Carboxy-cis,cis-muconate (R03307, EC 5.5.1.2). Catalysed by 3-carboxy-cis,cis-muconate cycloisomerase: pcaB (OI25_6337).
  2-Carboxy-2,5-dihydro-5-oxofuran-2-acetate <=> 2-Oxo-2,3-dihydrofuran-5-acetate. 2-Carboxy-2,5-dihydro-5-oxofuran-2-acetate <=> 2-Oxo-2,3-dihydrofuran-5-acetate + CO2 (R03470, EC 4.1.1.44). Catalysed by 4-carboxymuconolactone decarboxylase: OI25_3365, OI25_5809, pcaC (OI25_6339), OI25_6906.
  Parapyruvate => Pyruvate. Parapyruvate <=> 2 Pyruvate (R00008, EC 4.1.3.17). Catalysed by 4-hydroxy-4-methyl-2-oxoglutarate aldolase: OI25_4796, OI25_7307.
  4-Hydroxybenzoate <=> 3,4-Dihydroxybenzoate. 4-Hydroxybenzoate + Oxygen + NADPH + H+ <=> 3,4-Dihydroxybenzoate + NADP+ + H2O (R01298, EC 1.14.13.2). Catalysed by p-hydroxybenzoate 3-monooxygenase: OI25_3750.
  4-Hydroxybenzoyl-CoA => 4-Hydroxybenzoate. 4-Hydroxybenzoyl-CoA + H2O <=> 4-Hydroxybenzoate + CoA (R01301, EC 3.1.2.23). Catalysed by 4-hydroxybenzoyl-CoA thioesterase: OI25_5788.
  Benzoyl-CoA => 2,3-Epoxy-2,3-dihydrobenzoyl-CoA. Benzoyl-CoA + NADPH + H+ + Oxygen <=> 2,3-Epoxy-2,3-dihydrobenzoyl-CoA + NADP+ + H2O (R09555, EC 1.14.13.208). Catalysed by benzoyl-CoA 2,3-epoxidase subunit A: boxA (OI25_2717); benzoyl-CoA 2,3-epoxidase subunit B: boxB (OI25_2716).
  2,3-Epoxy-2,3-dihydrobenzoyl-CoA => 3,4-Didehydroadipyl-CoA semialdehyde. 2,3-Epoxy-2,3-dihydrobenzoyl-CoA + 2 H2O <=> 3,4-Didehydroadipyl-CoA semialdehyde + Formate (R09556, EC 4.1.2.44). Catalysed by benzoyl-CoA-dihydrodiol lyase: boxC (OI25_2715).
  3,4-Didehydroadipyl-CoA semialdehyde => 3,4-Didehydroadipyl-CoA. 3,4-Didehydroadipyl-CoA semialdehyde + NADP+ + H2O <=> 3,4-Didehydroadipyl-CoA + NADPH + H+ (R09554, EC 1.2.1.77). Catalysed by 3,4-dehydroadipyl-CoA semialdehyde dehydrogenase: paaN (OI25_2712).
  Pimeloyl-CoA => 6-Carboxyhex-2-enoyl-CoA. Pimeloyl-CoA + NAD+ <=> 6-Carboxyhex-2-enoyl-CoA + NADH + H+ (R05311, EC 1.3.1.62). Catalysed by pimeloyl-CoA dehydrogenase large subunit: OI25_414; pimeloyl-CoA dehydrogenase small subunit: OI25_2694, OI25_413.
  3-Hydroxypimeloyl-CoA => 3-Oxopimeloyl-CoA. 3-Hydroxypimeloyl-CoA + NAD+ <=> 3-Oxopimeloyl-CoA + NADH + H+ (R05305, EC 1.1.1.35). Catalysed by 3-hydroxyacyl-CoA dehydrogenase: OI25_1049, OI25_2696, OI25_3525.
  3-Oxopimeloyl-CoA => Glutaryl-CoA. 3-Oxopimeloyl-CoA + CoA <=> Glutaryl-CoA + Acetyl-CoA (R05586, EC 2.3.1.16). Catalysed by acetyl-CoA acyltransferase: OI25_1048, OI25_3526, OI25_3868, OI25_4595, OI25_4601.
  Glutaryl-CoA => Crotonoyl-CoA. Glutaryl-CoA + Electron-transferring flavoprotein <=> Crotonoyl-CoA + Reduced electron-transferring flavoprotein + CO2 (R02488, EC 1.3.8.6). Catalysed by glutaryl-CoA dehydrogenase: OI25_923.
  Crotonoyl-CoA => (S)-3-Hydroxybutanoyl-CoA. (S)-3-Hydroxybutanoyl-CoA <=> Crotonoyl-CoA + H2O (R03026, EC 4.2.1.17). Catalysed by enoyl-CoA hydratase: OI25_1926.
  (S)-3-Hydroxybutanoyl-CoA => Acetoacetyl-CoA. (S)-3-Hydroxybutanoyl-CoA + NADP+ <=> Acetoacetyl-CoA + NADPH + H+ (R01976, EC 1.1.1.157). Catalysed by 3-hydroxybutyryl-CoA dehydrogenase: OI25_3869, OI25_405, OI25_5355.
  Acetoacetyl-CoA => Acetyl-CoA. 2 Acetyl-CoA <=> CoA + Acetoacetyl-CoA (R00238, EC 2.3.1.16, 2.3.1.9). Catalysed by acetyl-CoA C-acetyltransferase: OI25_3526, OI25_4595, OI25_4601, OI25_1238, OI25_3392, OI25_3421, OI25_3956, OI25_5588, OI25_6406, OI25_7318, OI25_7413; acetyl-CoA acyltransferase: OI25_1048, OI25_3526, OI25_3868, OI25_4595, OI25_4601.
  Glutaryl-CoA => Glutaconyl-1-CoA. Glutaryl-CoA + Acceptor <=> Glutaconyl-1-CoA + Reduced acceptor (R05579, EC 1.3.99.32). Catalysed by glutaryl-CoA dehydrogenase (non-decarboxylating): OI25_7305.
  Benzoate => Benzoyl-CoA. ATP + Benzoate + CoA <=> AMP + Diphosphate + Benzoyl-CoA (R01422, EC 6.2.1.25). Catalysed by benzoate-CoA ligase: OI25_2711.
  2-Pyrone-4,6-dicarboxylate => (1E)-4-Oxobut-1-ene-1,2,4-tricarboxylate. 2-Pyrone-4,6-dicarboxylate + H2O <=> (1E)-4-Oxobut-1-ene-1,2,4-tricarboxylate (R04277, EC 3.1.1.57). Catalysed by 2-pyrone-4,6-dicarboxylate lactonase: OI25_113.
  (1E)-4-Oxobut-1-ene-1,2,4-tricarboxylate => 4-Carboxy-4-hydroxy-2-oxoadipate. 4-Carboxy-4-hydroxy-2-oxoadipate <=> (1E)-4-Oxobut-1-ene-1,2,4-tricarboxylate + H2O (R04478, EC 4.2.1.83). Catalysed by 4-oxalmesaconate hydratase: OI25_4783.
  4-Carboxy-4-hydroxy-2-oxoadipate <=> Oxaloacetate + Pyruvate (R00350, EC 4.1.3.17). Catalysed by 4-hydroxy-4-methyl-2-oxoglutarate aldolase: OI25_4796, OI25_7307.

## Compounds on the reference map, across all species
Pyruvate; Acetyl-CoA; Oxaloacetate; Acetaldehyde; Catechol; Succinyl-CoA; Phenol; 4-Hydroxybenzoate; Benzoate; 2,3-Dihydroxybenzoate; 3,4-Dihydroxybenzoate; Acetoacetyl-CoA; Benzoyl-CoA; Glutaryl-CoA; Hydroquinone; 3-Hydroxybenzoate; 2-Hydroxy-2,4-pentadienoate; 2,5-Dihydroxybenzoate; 2-Hydroxymuconate semialdehyde; 3-Oxoadipate; Crotonoyl-CoA; Pimeloyl-CoA; (S)-3-Hydroxybutanoyl-CoA; 3-Carboxy-cis,cis-muconate; 2-Carboxy-2,5-dihydro-5-oxofuran-2-acetate; Benzene; Resorcinol; 2-Maleylacetate; 3-Oxoadipyl-CoA; Glutaconyl-1-CoA; cis,cis-Muconate; 2-Hydroxymuconate; 4-Methoxybenzoate; Benzene-1,2,4-triol; 4-Hydroxybenzoyl-CoA; gamma-Oxalocrotonate; 2-Oxo-2,3-dihydrofuran-5-acetate; 4-Hydroxy-2-oxopentanoate; 2-Pyrone-4,6-dicarboxylate; 3-Hydroxy-cis,cis-muconate; 4-Oxocyclohexanecarboxylate; cis-1,2-Dihydrobenzene-1,2-diol; 4-Carboxy-4-hydroxy-2-oxoadipate; (1E,3E)-4-Hydroxybuta-1,3-diene-1,2,4-tricarboxylate; trans-4-Hydroxycyclohexanecarboxylate; (1E)-4-Oxobut-1-ene-1,2,4-tricarboxylate; 3-Carboxy-2-hydroxymuconate semialdehyde; 4-Carboxy-2-hydroxymuconate semialdehyde; 3-Carboxy-2,5-dihydro-5-oxofuran-2-acetate; 2-Hydroxy-2-hydropyrone-4,6-dicarboxylate; Parapyruvate; 4-Methylene-2-oxoglutarate; (1R,6S)-1,6-Dihydroxycyclohexa-2,4-diene-1-carboxylate; Cyclohexa-1,5-diene-1-carbonyl-CoA; 2-Aminobenzenesulfonate; 3-Sulfocatechol; 3-Hydroxypimeloyl-CoA; 3-Oxopimeloyl-CoA; 6-Carboxyhex-2-enoyl-CoA; 6-Hydroxycyclohex-1-ene-1-carbonyl-CoA; Cyclohexa-2,5-diene-1-carbonyl-CoA; Cyclohexa-1,4-diene-1-carbonyl-CoA; Cyclohex-1-ene-1-carbonyl-CoA; 2-Hydroxycyclohexane-1-carbonyl-CoA; 2-Oxocyclohexane-1-carbonyl-CoA; 6-Oxocyclohex-1-ene-1-carbonyl-CoA; Cyclohexane-1-carboxylate; Cyclohexane-1-carbonyl-CoA; 5-Carboxy-2-pentenoyl-CoA; (S)-5-Oxo-2,5-dihydrofuran-2-acetate; 3,4-Didehydroadipyl-CoA; 3,4-Didehydroadipyl-CoA semialdehyde; 2,3-Epoxy-2,3-dihydrobenzoyl-CoA; 2,6-Dihydroxybenzoate; cis-4-Hydroxycyclohexane-1-carboxylate; 4-Oxocyclohex-2-ene-1-carboxylate; 4-Oxocyclohex-2,5-dienecarboxylate

Name of this pathway: Benzoate degradation - Paraburkholderia fungorum
KEGG pathway bfn00362
Class: Metabolism > Xenobiotics biodegradation and metabolism

## Modules complete in this genome
  Catechol ortho-cleavage, catechol => 3-oxoadipate (M00568)

## Related pathways
  Glycolysis / Gluconeogenesis; Citrate cycle (TCA cycle); Tyrosine metabolism; Phenylalanine metabolism; Chlorocyclohexane and chlorobenzene degradation; Aminobenzoate degradation; Folate biosynthesis
